One subsystem of 2800387.3 (emmamglass/ProbioticsAndWomensHealth), a genome-scale metabolic model of Prevotella illustrans: 27 reactions and 19 genes.
The model file names no subsystems; reactions are grouped by the subsystem or pathway that their identifiers have in BiGG, VMH, KEGG or MetaCyc, so a group may be only a fragment of its pathway.
Gene identifiers with a prefix, such as pdt:Prede_0553, appear to be sequence matches in KEGG and can belong to other species.

- (R)-3-Hydroxyoctanoyl-[acyl-carrier protein] <=> (2E)-Octenoyl-[acp] + H2O in the cytosol. Fatty-Acid Synthase (EC 2.3.1.85, 2.3.1.86, 4.2.1.58), encoded by pdt:Prede_0553 or peo:AS203_11540 or mare:EJ994_11620.
- D-3-Hydroxyhexanoyl-[acp] <=> (2E)-Hexenoyl-[acp] + H2O in the cytosol. Fatty-Acid Synthase (EC 2.3.1.85, 2.3.1.86, 4.2.1.58), encoded by pdt:Prede_0553 or peo:AS203_11540 or mare:EJ994_11620.
- (R)-3-Hydroxydecanoyl-[acyl-carrier protein] <=> (2E)-Decenoyl-[acp] + H2O + H+ in the cytosol. Fatty-Acid Synthase (EC 2.3.1.85, 2.3.1.86, 4.2.1.58), encoded by pdt:Prede_0553 or peo:AS203_11540 or mare:EJ994_11620.
- (R)-3-Hydroxybutanoyl-[acyl-carrier protein] <=> But-2-enoyl-[acyl-carrier protein] + H2O in the cytosol. Crotonoyl-[Acyl-Carrier-Protein] Hydratase (EC 4.2.1.58), encoded by pdt:Prede_0553 or peo:AS203_11540 or mare:EJ994_11620.
- D-3-Hydroxydodecanoyl-[acp] <=> (2E)-Dodecenoyl-[acp] + H2O in the cytosol. Fatty-Acid Synthase (EC 2.3.1.85, 2.3.1.86, 4.2.1.58), encoded by pdt:Prede_0553 or peo:AS203_11540 or mare:EJ994_11620.
- HMA <=> (2E)-Tetradecenoyl-[acp] + H2O in the cytosol. Fatty-Acid Synthase (EC 2.3.1.85, 2.3.1.86, 4.2.1.59), encoded by pdt:Prede_0553 or peo:AS203_11540 or mare:EJ994_11620.
- R-3-hydroxypalmitoyl-acyl-carrierprotein- + 2 H+ <=> (2E)-Hexadecenoyl-[acp] + H2O in the cytosol. Fatty-Acid Synthase (EC 2.3.1.85, 2.3.1.86, 4.2.1.61), encoded by pdt:Prede_0553 or peo:AS203_11540 or mare:EJ994_11620.
- Palmitate + ATP + CoA => Palmitoyl-CoA + PPi + AMP + H+ in the cytosol. Acyl-Coenzyme A Ligase (EC 6.2.1.3), encoded by peo:AS203_04740 or poc:NCTC13071_01802 or ipo:Ilyop_2170 or poc:NCTC13071_02566 or poc:NCTC13071_01094.
- NADP + 2 H+ + R-3-hydroxypalmitoyl-acyl-carrierprotein- <=> NADPH + 3-oxohexadecanoyl-acp in the cytosol. (3R)-3-Hydroxypalmitoyl-[acyl-carrier-protein]:NADP+ oxidoreductase (EC 1.1.1.100, 2.3.1.85, 2.3.1.86), encoded by pje:CRM71_10855 or peo:AS203_11610.
- Myristoyl-ACP + Malonyl-acyl-carrierprotein- <=> 3-oxohexadecanoyl-acp + CO2 + ACP in the cytosol. 3-oxoacyl-[acyl-carrier-protein] synthase (EC 2.3.1.179, 2.3.1.180, 2.3.1.41), encoded by pje:CRM71_11830 or poc:NCTC13071_01070 or tfo:BFO_1314 or aok:A3BBH6_12050 or pje:CRM71_11840 or poc:NCTC13071_01080 or poc:NCTC13071_00563.
- Butyryl-ACP + Malonyl-acyl-carrierprotein- <=> 3-Oxohexanoyl-[acp] + CO2 + ACP in the cytosol. 3-oxo-hexanoyl-[acyl-carrier protein] synthase (EC 2.3.1.179, 2.3.1.180, 2.3.1.41), encoded by pje:CRM71_11830 or poc:NCTC13071_01070 or tfo:BFO_1314 or aok:A3BBH6_12050 or pje:CRM71_11840 or poc:NCTC13071_01080 or poc:NCTC13071_00563.
- NADP + D-3-Hydroxyhexanoyl-[acp] <=> NADPH + 3-Oxohexanoyl-[acp] in the cytosol. 3-Hydroxyhexanoyl-[Acyl-Carrier Protein] Reductase (EC 1.1.1.100, 2.3.1.85, 2.3.1.86), encoded by pje:CRM71_10855 or peo:AS203_11610.
- Octanoyl-ACP + Malonyl-acyl-carrierprotein- <=> 3-oxodecanoyl-acp + CO2 + ACP in the cytosol. 3-oxo-decanoyl-[acyl-carrier protein] synthase (EC 2.3.1.179, 2.3.1.180, 2.3.1.41), encoded by pje:CRM71_11830 or poc:NCTC13071_01070 or tfo:BFO_1314 or aok:A3BBH6_12050 or pje:CRM71_11840 or poc:NCTC13071_01080 or poc:NCTC13071_00563.
- NADP + (R)-3-Hydroxydecanoyl-[acyl-carrier protein] <=> NADPH + H+ + 3-oxodecanoyl-acp in the cytosol. (3R)-3-Hydroxydecanoyl-[acyl-carrier-protein]:NADP+ oxidoreductase (EC 1.1.1.100, 2.3.1.85, 2.3.1.86), encoded by pje:CRM71_10855 or peo:AS203_11610.
- Dodecanoyl-ACP + Malonyl-acyl-carrierprotein- <=> 3-oxotetradecanoyl-acp + CO2 + ACP in the cytosol. Beta-Ketoacyl-Acp Synthetase (EC 2.3.1.179, 2.3.1.180, 2.3.1.41), encoded by pje:CRM71_11830 or poc:NCTC13071_01070 or tfo:BFO_1314 or aok:A3BBH6_12050 or pje:CRM71_11840 or poc:NCTC13071_01080 or poc:NCTC13071_00563.
- NADP + HMA <=> NADPH + 3-oxotetradecanoyl-acp in the cytosol. 3-Oxo-Meristoyl-[Acyl-Carrier Protein] Reductase (EC 1.1.1.100, 2.3.1.85, 2.3.1.86), encoded by pje:CRM71_10855 or peo:AS203_11610.
- Hexanoyl-ACP + H+ + Malonyl-acyl-carrierprotein- <=> 3-oxooctanoyl-acp + CO2 + ACP in the cytosol. 3-oxo-octanoyl-[acyl-carrier protein] synthase (EC 2.3.1.179, 2.3.1.180, 2.3.1.41), encoded by pje:CRM71_11830 or poc:NCTC13071_01070 or tfo:BFO_1314 or aok:A3BBH6_12050 or pje:CRM71_11840 or poc:NCTC13071_01080 or poc:NCTC13071_00563.
- NADP + (R)-3-Hydroxyoctanoyl-[acyl-carrier protein] <=> NADPH + H+ + 3-oxooctanoyl-acp in the cytosol. (3R)-3-Hydroxyoctanoyl-[acyl-carrier-protein]:NADP+ oxidoreductase (EC 1.1.1.100, 2.3.1.85, 2.3.1.86), encoded by pje:CRM71_10855 or peo:AS203_11610.
- Acetyl-ACP + Malonyl-acyl-carrierprotein- <=> Acetoacetyl-ACP + CO2 + ACP in the cytosol. Acetoacetyl-[Acyl-Carrier Protein] Synthase (EC 2.3.1.179, 2.3.1.180, 2.3.1.41), encoded by pje:CRM71_11830 or poc:NCTC13071_01070 or tfo:BFO_1314 or aok:A3BBH6_12050 or pje:CRM71_11840 or poc:NCTC13071_01080 or poc:NCTC13071_00563.
- NADP + (R)-3-Hydroxybutanoyl-[acyl-carrier protein] <=> NADPH + Acetoacetyl-ACP in the cytosol. (3R)-3-Hydroxybutanoyl-[acyl-carrier protein]:NADP+ oxidoreductase (EC 1.1.1.100, 2.3.1.85, 2.3.1.86), encoded by pje:CRM71_10855 or peo:AS203_11610.
- Decanoyl-ACP + Malonyl-acyl-carrierprotein- <=> 3-oxododecanoyl-acp + CO2 + ACP in the cytosol. 3-oxo-dodecanoyl-[acyl-carrier protein] synthase (EC 2.3.1.179, 2.3.1.180, 2.3.1.41), encoded by pje:CRM71_11830 or poc:NCTC13071_01070 or tfo:BFO_1314 or aok:A3BBH6_12050 or pje:CRM71_11840 or poc:NCTC13071_01080 or poc:NCTC13071_00563.
- NADP + D-3-Hydroxydodecanoyl-[acp] <=> NADPH + 3-oxododecanoyl-acp in the cytosol. 3-Oxo-Dodecanoyl-[Acyl-Carrier Protein] Reductase (EC 1.1.1.100, 2.3.1.85, 2.3.1.86), encoded by pje:CRM71_10855 or peo:AS203_11610.
- hexadecanoyl-acp + H+ + Malonyl-acyl-carrierprotein- <=> 3-Oxostearoyl-[acp] + CO2 + ACP in the cytosol. 3-Oxoacyl-[Acyl-Carrier-Protein] Synthase Homolog (EC 2.3.1.-, 2.3.1.179, 2.3.1.41), encoded by pje:CRM71_11830 or poc:NCTC13071_01070 or tfo:BFO_1314 or aok:A3BBH6_12050 or pje:CRM71_11840 or poc:NCTC13071_01080 or poc:NCTC13071_00563.
- Malonyl-CoA + H+ + ACP <=> CoA + Malonyl-acyl-carrierprotein- in the cytosol. FabD (EC 2.3.1.39, 2.3.1.85, 2.3.1.86), encoded by peo:AS203_08760.
- H2O + Octanoyl-ACP <=> octanoate + H+ + ACP in the cytosol. Fatty-Acyl-Acp Hydrolase (N-C8:0) (EC 3.1.2.-, 3.1.2.14), encoded by pdt:Prede_0814.
- H2O + Decanoyl-ACP <=> Decanoate + H+ + ACP in the cytosol. Fatty-Acyl-Acp Hydrolase (N-C10:0) (EC 3.1.2.-, 3.1.2.14), encoded by pdt:Prede_0814.
- H2O + Dodecanoyl-ACP <=> ddca + H+ + ACP in the cytosol. 3.1.2.21-RXN (EC 3.1.2.14), encoded by pdt:Prede_0814.

Subsystem: Fatty acid biosynthesis